Organism: Setaria italica
Source: MapMan bin assignment (PLAZA 5.0)

Genes assigned to this bin (2):
- Seita.2G440900
- Seita.9G432000

MapMan bin: Cell cycle organisation > DNA replication > initiation > replicated DNA checkpoint protein (TopBP1)
Identifier: 13.2.2.4
Parent bin: Cell cycle organisation > DNA replication > initiation
